N(7)-methylguanine-tRNA biosynthesis in Thamnidium elegans

Class: tRNA modification. Proteins placed by automatic annotation (unreviewed entries).

Other members. Genes: INT48_008367 (A0A8H7SXS4)
